Organism: Miscanthus sinensis
Source: MapMan bin assignment (PLAZA 5.0)

Genes assigned to this bin (4):
Misin03G129900, Misin04G144700, Misin07G331800, MisinT261300

MapMan bin: Chromatin organisation > nucleosome remodeling > SWI/SNF chromatin remodeling complexes > BAF-type modules > component BCL7B
Identifier: 12.4.1.2.3
Parent bin: Chromatin organisation > nucleosome remodeling > SWI/SNF chromatin remodeling complexes > BAF-type modules
